Glutathione biosynthesis in Streptococcus massiliensis

Class: Sulfur metabolism. Proteins placed by automatic annotation (unreviewed entries).

Sub-pathway: glutathione from L-cysteine and L-glutamate
Step 1 of 2: glutamate--cysteine ligase (EC 6.3.2.2); glutathione synthase (EC 6.3.2.3). Genes: gshAB (NCTC13765_01674, A0A380L3R0)
  L-cysteine + L-glutamate + ATP = gamma-L-glutamyl-L-cysteine + ADP + phosphate + H(+) [RHEA:13285]
  gamma-L-glutamyl-L-cysteine + glycine + ATP = glutathione + ADP + phosphate + H(+) [RHEA:13557]
